Osteoblast signaling
Organism: Danio rerio. WikiPathways WP322.
This pathway was inferred from Homo sapiens pathway WP322.gpml (WP322_r142323) with a 84.0% conversion rate.
Classified as: signaling pathway pertinent to development; signaling pathway; osteoblast

Osteoblasts are specialized, terminally differentiated cell of mesenchymal origin. They create dense, crosslinked collagen and also specialized proteins, including osteocalcin and osteopontin. This pathway illustrates various signaling pathways in osteoblasts relevant to collagen and protein production.

Proteins on this pathway have targeted assays available via the CPTAC Assay Portal

Steps of the pathway (the order is not curated; it follows the arrows of the diagram):
1. PDGF-BB complex (2xpdgfbb complex) -> (pdgfrb, pdgfra)
2. Vitamin D -> tnfsf11
3. Vitamin D -> Osteoprotegerin
4. tnfsf11 -> tnfsf11
5. Osteoprotegerin -> Osteoprotegerin
6. pth1a -> pth1r
7. pth1r -> tnfsf11
8. pdgfrb -> Osteoprotegerin
9. pdgfrb -| bglap
10. Vitamin D -> bglap
11. Vitamin D -| Bone sialoprotein
12. Vitamin D -> fgf23
13. Bone sialoprotein -> Bone sialoprotein
14. fgf23 -> fgf23
15. Na⁺ is linked to Na⁺
16. Phosphate -| col1a1a (catalysed by slc17a5)
17. pth1r -| col1a1a
18. PDGF-BB complex (2xpdgfbb complex) -> (pdgfra, pdgfbb)
19. (pdgfra, pdgfbb) -| col1a1a

Also drawn, without a connecting line: (itgav, itgb3a)

Gene products (12): pth1a, tnfsf11, pdgfbb, pdgfrb, itgav, pth1r, fgf23, col1a1a, itgb3a, pdgfra, slc17a5, bglap

Small molecules: Vitamin D, Na⁺, Phosphate

Diagram labels: PDGF_Ra/b complex; Osteoblast; Nucleus; avb3 integrin complex
References:
- van de Peppel J et al. (2014) Vitamin D and gene networks in human osteoblasts. Front Physiol. PMID 24782782